One subsystem of EMBL GEMs Chlamydia ibidis 10 1398 6, a genome-scale metabolic model of Chlamydia ibidis 10 1398 6: 3 reactions and 3 genes.
The model file names no subsystems; reactions are grouped by the subsystem or pathway that their identifiers have in BiGG, VMH, KEGG or MetaCyc, so a group may be only a fragment of its pathway.

- H2O + Diphosphate -> H+ + 2 Phosphate in the cytosol. Inorganic diphosphatase (EC 3.6.1.1), encoded by WP_020370013.1 or WP_020370144.1.
- H2O + Inorganic triphosphate -> H+ + Phosphate + Diphosphate in the cytosol. Inorganic triphosphatase (EC 3.6.1.25), encoded by WP_020370144.1.
- ATP + Oxaloacetate -> ADP + CO2 + Phosphoenolpyruvate in the cytosol. Phosphoenolpyruvate carboxykinase (EC 4.1.1.49), encoded by WP_020370614.1.

Genes: WP_020370013.1, WP_020370144.1, WP_020370614.1

Subsystem: Anaplerotic Reactions